Cell Envelope Biosynthesis in Devosia insulae DS 56
Subsystem of EMBL GEMs Devosia insulae DS 56, a genome-scale metabolic model of Devosia insulae DS 56. It holds 106 reactions and 40 genes.
The model file names no subsystems; reactions are grouped by the subsystem or pathway that their identifiers have in BiGG, VMH, KEGG or MetaCyc, so a group may be only a fragment of its pathway.

reaction | equation | compartment | EC | gene rule | PMID
3OAR40: 3-oxoacyl-[acyl-carrier-protein] reductase (n-C4:0) | Acetoacetyl-ACP + H+ + NADPH <-> (3R)-3-Hydroxyacyl-[acyl-carrier protein] + NADP+ | cytosol | 1.1.1.100 | WP_055879302.1 or WP_069909151.1 or WP_069911543.1 or WP_069912376.1 | -
3HAD40: 3-hydroxyacyl-[acyl-carrier-protein] dehydratase (n-C4:0) | (3R)-3-Hydroxyacyl-[acyl-carrier protein] -> But-2-enoyl-[acyl-carrier protein] + H2O | cytosol | 4.2.1.58 | WP_069908344.1 or WP_069911707.1 | -
EAR40x: Enoyl-[acyl-carrier-protein] reductase (NADH) (n-C4:0) | But-2-enoyl-[acyl-carrier protein] + H+ + NADH -> Butyryl-ACP (n-C4:0ACP) + NAD+ | cytosol | 2.3.1.- | WP_069909838.1 | -
3OAS60: 3-oxoacyl-[acyl-carrier-protein] synthase (n-C6:0) | Butyryl-ACP (n-C4:0ACP) + H+ + Malonyl-[acyl-carrier protein] -> 3-Oxohexanoyl-[acyl-carrier protein] + Acyl carrier protein + CO2 | cytosol | 2.3.1.86 | WP_069908345.1 or WP_069909506.1 or WP_069912246.1 | -
3OAR60: 3-oxoacyl-[acyl-carrier-protein] reductase (n-C6:0) | 3-Oxohexanoyl-[acyl-carrier protein] + H+ + NADPH <-> (R)-3-Hydroxyhexanoyl-[acyl-carrier protein] + NADP+ | cytosol | 2.3.1.86 | WP_055879302.1 or WP_069909151.1 or WP_069911543.1 or WP_069912376.1 | -
3HAD60: 3-hydroxyacyl-[acyl-carrier-protein] dehydratase (n-C6:0) | (R)-3-Hydroxyhexanoyl-[acyl-carrier protein] -> H2O + Trans-Hex-2-enoyl-[acyl-carrier protein] | cytosol | 4.2.1.59 | WP_069908344.1 or WP_069911707.1 | -
EAR60x: Enoyl-[acyl-carrier-protein] reductase (NADH) (n-C6:0) | H+ + NADH + Trans-Hex-2-enoyl-[acyl-carrier protein] -> Hexanoyl-ACP (n-C6:0ACP) + NAD+ | cytosol | 2.3.1.- | WP_069909838.1 | -
3OAS80: 3-oxoacyl-[acyl-carrier-protein] synthase (n-C8:0) | H+ + Hexanoyl-ACP (n-C6:0ACP) + Malonyl-[acyl-carrier protein] -> 3-Oxooctanoyl-[acyl-carrier protein] + Acyl carrier protein + CO2 | cytosol | 2.3.1.86 | WP_069908345.1 or WP_069909506.1 or WP_069912246.1 | -
3OAR80: 3-oxoacyl-[acyl-carrier-protein] reductase (n-C8:0) | 3-Oxooctanoyl-[acyl-carrier protein] + H+ + NADPH <-> (R)-3-Hydroxyoctanoyl-[acyl-carrier protein] + NADP+ | cytosol | 2.3.1.86 | WP_055879302.1 or WP_069909151.1 or WP_069911543.1 or WP_069912376.1 | -
3HAD80: 3-hydroxyacyl-[acyl-carrier-protein] dehydratase (n-C8:0) | (R)-3-Hydroxyoctanoyl-[acyl-carrier protein] -> H2O + Trans-Oct-2-enoyl-[acyl-carrier protein] | cytosol | 4.2.1.59 | WP_069908344.1 or WP_069911707.1 | -
EAR80x: Enoyl-[acyl-carrier-protein] reductase (NADH) (n-C8:0) | H+ + NADH + Trans-Oct-2-enoyl-[acyl-carrier protein] -> NAD+ + Octanoyl-ACP (n-C8:0ACP) | cytosol | 2.3.1.- | WP_069909838.1 | -
3OAS100: 3-oxoacyl-[acyl-carrier-protein] synthase (n-C10:0) | H+ + Malonyl-[acyl-carrier protein] + Octanoyl-ACP (n-C8:0ACP) -> 3-Oxodecanoyl-[acyl-carrier protein] + Acyl carrier protein + CO2 | cytosol | 2.3.1.86 | WP_069908345.1 or WP_069909506.1 or WP_069912246.1 | -
3OAR100: 3-oxoacyl-[acyl-carrier-protein] reductase (n-C10:0) | 3-Oxodecanoyl-[acyl-carrier protein] + H+ + NADPH <-> (R)-3-Hydroxydecanoyl-[acyl-carrier protein] + NADP+ | cytosol | 2.3.1.86 | WP_055879302.1 or WP_069909151.1 or WP_069911543.1 or WP_069912376.1 | -
3HAD100: 3-hydroxyacyl-[acyl-carrier-protein] dehydratase (n-C10:0) | (R)-3-Hydroxydecanoyl-[acyl-carrier protein] -> H2O + Trans-Dec-2-enoyl-[acyl-carrier protein] | cytosol | 4.2.1.59 | WP_069908344.1 or WP_069911707.1 | -
EAR100x: Enoyl-[acyl-carrier-protein] reductase (NADH) (n-C10:0) | H+ + NADH + Trans-Dec-2-enoyl-[acyl-carrier protein] -> Decanoyl-ACP (n-C10:0ACP) + NAD+ | cytosol | 2.3.1.- | WP_069909838.1 | -
3OAS120: 3-oxoacyl-[acyl-carrier-protein] synthase (n-C12:0) | Decanoyl-ACP (n-C10:0ACP) + H+ + Malonyl-[acyl-carrier protein] -> 3-Oxododecanoyl-[acyl-carrier protein] + Acyl carrier protein + CO2 | cytosol | 2.3.1.86 | WP_069908345.1 or WP_069909506.1 or WP_069912246.1 | -
3OAR120: 3-oxoacyl-[acyl-carrier-protein] reductase (n-C12:0) | 3-Oxododecanoyl-[acyl-carrier protein] + H+ + NADPH <-> (R)-3-Hydroxydodecanoyl-[acyl-carrier protein] + NADP+ | cytosol | 2.3.1.86 | WP_055879302.1 or WP_069909151.1 or WP_069911543.1 or WP_069912376.1 | -
3HAD120: 3-hydroxyacyl-[acyl-carrier-protein] dehydratase (n-C12:0) | (R)-3-Hydroxydodecanoyl-[acyl-carrier protein] -> H2O + Trans-Dodec-2-enoyl-[acyl-carrier protein] | cytosol | 4.2.1.59 | WP_069908344.1 or WP_069911707.1 | -
EAR120x: Enoyl-[acyl-carrier-protein] reductase (NADH) (n-C12:0) | H+ + NADH + Trans-Dodec-2-enoyl-[acyl-carrier protein] -> Dodecanoyl-ACP (n-C12:0ACP) + NAD+ | cytosol | 2.3.1.- | WP_069909838.1 | -
3OAS140: 3-oxoacyl-[acyl-carrier-protein] synthase (n-C14:0) | Dodecanoyl-ACP (n-C12:0ACP) + H+ + Malonyl-[acyl-carrier protein] -> 3-Oxotetradecanoyl-[acyl-carrier protein] + Acyl carrier protein + CO2 | cytosol | 2.3.1.86 | WP_069908345.1 or WP_069909506.1 or WP_069912246.1 | -
3OAR140: 3-oxoacyl-[acyl-carrier-protein] reductase (n-C14:0) | 3-Oxotetradecanoyl-[acyl-carrier protein] + H+ + NADPH <-> (R)-3-Hydroxytetradecanoyl-[acyl-carrier protein] + NADP+ | cytosol | 2.3.1.86 | WP_055879302.1 or WP_069909151.1 or WP_069911543.1 or WP_069912376.1 | -
3HAD140: 3-hydroxyacyl-[acyl-carrier-protein] dehydratase (n-C14:0) | (R)-3-Hydroxytetradecanoyl-[acyl-carrier protein] -> H2O + Trans-Tetradec-2-enoyl-[acyl-carrier protein] | cytosol | 4.2.1.59 | WP_069908344.1 or WP_069911707.1 | -
EAR140x: Enoyl-[acyl-carrier-protein] reductase (NADH) (n-C14:0) | H+ + NADH + Trans-Tetradec-2-enoyl-[acyl-carrier protein] -> Myristoyl-ACP (n-C14:0ACP) + NAD+ | cytosol | 2.3.1.- | WP_069909838.1 | -
3OAS160: 3-oxoacyl-[acyl-carrier-protein] synthase (n-C16:0) | H+ + Malonyl-[acyl-carrier protein] + Myristoyl-ACP (n-C14:0ACP) -> 3-Oxohexadecanoyl-[acyl-carrier protein] + Acyl carrier protein + CO2 | cytosol | 2.3.1.86 | WP_069908345.1 or WP_069909506.1 or WP_069912246.1 | -
3OAR160: 3-oxoacyl-[acyl-carrier-protein] reductase (n-C16:0) | 3-Oxohexadecanoyl-[acyl-carrier protein] + H+ + NADPH <-> R-3-hydroxypalmitoyl-[acyl-carrier protein] + NADP+ | cytosol | 2.3.1.86 | WP_055879302.1 or WP_069909151.1 or WP_069911543.1 or WP_069912376.1 | -
3HAD160: 3-hydroxyacyl-[acyl-carrier-protein] dehydratase (n-C16:0) | R-3-hydroxypalmitoyl-[acyl-carrier protein] -> H2O + Trans-Hexadec-2-enoyl-[acyl-carrier protein] | cytosol | 4.2.1.59 | WP_069908344.1 or WP_069911707.1 | -
EAR160x: Enoyl-[acyl-carrier-protein] reductase (NADH) (n-C16:0) | H+ + NADH + Trans-Hexadec-2-enoyl-[acyl-carrier protein] -> NAD+ + Palmitoyl-ACP (n-C16:0ACP) | cytosol | 1.3.1.9 | WP_069909838.1 | -
3OAS180: 3-oxoacyl-[acyl-carrier-protein] synthase (n-C18:0) | H+ + Malonyl-[acyl-carrier protein] + Palmitoyl-ACP (n-C16:0ACP) -> 3-Oxooctadecanoyl-[acyl-carrier protein] + Acyl carrier protein + CO2 | cytosol | 2.3.1.41 | WP_069908345.1 or WP_069909506.1 or WP_069912246.1 | -
3OAR180: 3-oxoacyl-[acyl-carrier-protein] reductase (n-C18:0) | 3-Oxooctadecanoyl-[acyl-carrier protein] + H+ + NADPH <-> (R)-3-Hydroxyoctadecanoyl-[acyl-carrier protein] + NADP+ | cytosol | 1.1.1.100 | WP_055879302.1 or WP_069909151.1 or WP_069911543.1 or WP_069912376.1 | -
3HAD180: 3-hydroxyacyl-[acyl-carrier-protein] dehydratase (n-C18:0) | (R)-3-Hydroxyoctadecanoyl-[acyl-carrier protein] -> H2O + Trans-octadec-2-enoyl-[acyl-carrier protein] | cytosol | 4.2.1.61 | WP_069908344.1 or WP_069911707.1 | -
EAR180x: Enoyl-[acyl-carrier-protein] reductase (NADH) (n-C18:0) | H+ + NADH + Trans-octadec-2-enoyl-[acyl-carrier protein] -> NAD+ + Octadecanoyl-ACP (n-C18:0ACP) | cytosol | 1.3.1.9 | WP_069909838.1 | -
EAR180y: Enoyl-[acyl-carrier-protein] reductase (NADPH) (n-C18:0) | H+ + NADPH + Trans-octadec-2-enoyl-[acyl-carrier protein] -> NADP+ + Octadecanoyl-ACP (n-C18:0ACP) | cytosol | 1.3.1.10 | WP_069909838.1 | -
AACPS1: Acyl-[acyl-carrier-protein] synthetase (n-C14:0) | Acyl carrier protein + ATP + Tetradecanoate (n-C14:0) -> AMP + Myristoyl-ACP (n-C14:0ACP) + Diphosphate | cytosol | 6.2.1.20 | WP_069910614.1 | -
AACPS2: Acyl-[acyl-carrier-protein] synthetase  (n-C14:1) | Acyl carrier protein + ATP + Tetradecenoate (n-C14:1) -> AMP + Diphosphate + Cis-tetradec-7-enoyl-[acyl-carrier protein] (n-C14:1) | cytosol | 6.2.1.20 | WP_069910614.1 | -
3OAS161: 3-oxoacyl-[acyl-carrier-protein] synthase (n-C16:1) | H+ + Malonyl-[acyl-carrier protein] + Cis-tetradec-7-enoyl-[acyl-carrier protein] (n-C14:1) -> 3-oxo-cis-palm-9-eoyl-[acyl-carrier protein] + Acyl carrier protein + CO2 | cytosol | 2.3.1.41 | WP_069908345.1 or WP_069909506.1 or WP_069912246.1 | -
3OAR161: 3-oxoacyl-[acyl-carrier-protein] reductase (n-C16:1) | 3-oxo-cis-palm-9-eoyl-[acyl-carrier protein] + H+ + NADPH -> (R)-3-hydroxy-cis-palm-9-eoyl-[acyl-carrier protein] + NADP+ | cytosol | 1.1.1.100 | WP_055879302.1 or WP_069909151.1 or WP_069911543.1 or WP_069912376.1 | -
3HAD161: 3-hydroxyacyl-[acyl-carrier-protein] dehydratase (n-C16:1) | (R)-3-hydroxy-cis-palm-9-eoyl-[acyl-carrier protein] -> H2O + Trans-3-cis-9-palmitoleoyl-[acyl-carrier protein] | cytosol | 4.2.1.61 | WP_069908344.1 or WP_069911707.1 | -
EAR161x: Enoyl-[acyl-carrier-protein] reductase (NADH) (n-C16:1) | H+ + NADH + Trans-3-cis-9-palmitoleoyl-[acyl-carrier protein] -> Cis-hexadec-9-enoyl-[acyl-carrier protein] (n-C16:1) + NAD+ | cytosol | 1.3.1.9 | WP_069909838.1 | -
3OAS181: 3-oxoacyl-[acyl-carrier-protein] synthase (n-C18:1) | H+ + Cis-hexadec-9-enoyl-[acyl-carrier protein] (n-C16:1) + Malonyl-[acyl-carrier protein] -> 3-oxo-cis-vacc-11-enoyl-[acyl-carrier protein] + Acyl carrier protein + CO2 | cytosol | 2.3.1.179 | WP_069908345.1 or WP_069909506.1 or WP_069912246.1 | -
3OAR181: 3-oxoacyl-[acyl-carrier-protein] reductase (n-C18:1) | 3-oxo-cis-vacc-11-enoyl-[acyl-carrier protein] + H+ + NADPH -> (R)-3-hydroxy-cis-vacc-11-enoyl-[acyl-carrier protein] + NADP+ | cytosol | 1.1.1.100 | WP_055879302.1 or WP_069909151.1 or WP_069911543.1 or WP_069912376.1 | -
3HAD181: 3-hydroxyacyl-[acyl-carrier-protein] dehydratase (n-C18:1) | (R)-3-hydroxy-cis-vacc-11-enoyl-[acyl-carrier protein] -> H2O + Trans-3-cis-11-vacceoyl-[acyl-carrier protein] | cytosol | 4.2.1.61 | WP_069908344.1 or WP_069911707.1 | -
EAR181x: Enoyl-[acyl-carrier-protein] reductase (NADH) (n-C18:1) | H+ + NADH + Trans-3-cis-11-vacceoyl-[acyl-carrier protein] -> NAD+ + Cis-octadec-11-enoyl-[acyl-carrier protein] (n-C18:1) | cytosol | 1.3.1.9 | WP_069909838.1 | -
EAR181y: Enoyl-[acyl-carrier-protein] reductase (NADPH) (n-C18:1) | H+ + NADPH + Trans-3-cis-11-vacceoyl-[acyl-carrier protein] -> NADP+ + Cis-octadec-11-enoyl-[acyl-carrier protein] (n-C18:1) | cytosol | 1.3.1.10 | WP_069909838.1 | -
AACPS3: Acyl-[acyl-carrier-protein] synthetase  (n-C16:0) | Acyl carrier protein + ATP + Hexadecanoate (n-C16:0) -> AMP + Palmitoyl-ACP (n-C16:0ACP) + Diphosphate | cytosol | 6.2.1.20 | WP_069910614.1 | -
AACPS4: Acyl-[acyl-carrier-protein] synthetase  (n-C16:1) | Acyl carrier protein + ATP + Hexadecenoate (n-C16:1) -> AMP + Cis-hexadec-9-enoyl-[acyl-carrier protein] (n-C16:1) + Diphosphate | cytosol | - | WP_069910614.1 | -
AACPS5: Acyl-[acyl-carrier-protein] synthetase  (n-C18:1) | Acyl carrier protein + ATP + Octadecenoate (n-C18:1) -> AMP + Cis-octadec-11-enoyl-[acyl-carrier protein] (n-C18:1) + Diphosphate | cytosol | - | WP_069910614.1 | -
AACPS6: Acyl-[acyl-carrier-protein] synthetase  (n-C18:0) | Acyl carrier protein + ATP + Octadecanoate (n-C18:0) -> AMP + Octadecanoyl-ACP (n-C18:0ACP) + Diphosphate | cytosol | 6.2.1.20 | WP_069910614.1 | -
AACPS7: Acyl-[acyl-carrier-protein] synthetase  (n-C12:0) | Acyl carrier protein + ATP + Dodecanoate (n-C12:0) -> AMP + Dodecanoyl-ACP (n-C12:0ACP) + Diphosphate | cytosol | 6.2.1. | WP_069910614.1 | -
AACPS8: Acyl-[acyl-carrier-protein] synthetase  (n-C10:0) | Acyl carrier protein + ATP + Decanoate (n-C10:0) -> AMP + Decanoyl-ACP (n-C10:0ACP) + Diphosphate | cytosol | 6.2.1.20 | WP_069910614.1 | -
AACPS9: Acyl-[acyl-carrier-protein] synthetase  (n-C8:0) | Acyl carrier protein + ATP + Octanoate (n-C8:0) -> AMP + Octanoyl-ACP (n-C8:0ACP) + Diphosphate | cytosol | 6.2.1. | WP_069910614.1 | -
EAR161y: Enoyl-[acyl-carrier-protein] reductase (NADPH) (n-C16:1) | H+ + NADPH + Trans-3-cis-9-palmitoleoyl-[acyl-carrier protein] -> Cis-hexadec-9-enoyl-[acyl-carrier protein] (n-C16:1) + NADP+ | cytosol | 1.3.1.10 | WP_069909838.1 | -
EAR160y: Enoyl-[acyl-carrier-protein] reductase (NADPH) (n-C16:0) | H+ + NADPH + Trans-Hexadec-2-enoyl-[acyl-carrier protein] -> NADP+ + Palmitoyl-ACP (n-C16:0ACP) | cytosol | 1.3.1.10 | WP_069909838.1 | -
EAR140y: Enoyl-[acyl-carrier-protein] reductase (NADPH) (n-C14:0) | H+ + NADPH + Trans-Tetradec-2-enoyl-[acyl-carrier protein] -> Myristoyl-ACP (n-C14:0ACP) + NADP+ | cytosol | 2.3.1.86 | WP_069909838.1 | -
EAR120y: Enoyl-[acyl-carrier-protein] reductase (NADPH) (n-C12:0) | H+ + NADPH + Trans-Dodec-2-enoyl-[acyl-carrier protein] -> Dodecanoyl-ACP (n-C12:0ACP) + NADP+ | cytosol | 2.3.1.86 | WP_069909838.1 | -
EAR100y: Enoyl-[acyl-carrier-protein] reductase (NADPH) (n-C10:0) | H+ + NADPH + Trans-Dec-2-enoyl-[acyl-carrier protein] -> Decanoyl-ACP (n-C10:0ACP) + NADP+ | cytosol | 2.3.1.86 | WP_069909838.1 | -
T2DECAI: Trans-2-decenoyl-ACP isomerase | Trans-Dec-2-enoyl-[acyl-carrier protein] <-> Cis-dec-3-enoyl-[acyl-carrier protein] (n-C10:1) | cytosol | - | WP_069908344.1 or WP_069911707.1 | -
3OAS121: 3-oxoacyl-[acyl-carrier-protein] synthase (n-C12:1) | Cis-dec-3-enoyl-[acyl-carrier protein] (n-C10:1) + H+ + Malonyl-[acyl-carrier protein] -> 3-oxo-cis-dodec-5-enoyl-[acyl-carrier protein] + Acyl carrier protein + CO2 | cytosol | 2.3.1.41 | WP_069908345.1 or WP_069909506.1 or WP_069912246.1 | -
3OAR121: 3-oxoacyl-[acyl-carrier-protein] reductase (n-C12:1) | 3-oxo-cis-dodec-5-enoyl-[acyl-carrier protein] + H+ + NADPH -> (R)-3-hydroxy-cis-dodec-5-enoyl-[acyl-carrier protein] + NADP+ | cytosol | 1.1.1.100 | WP_055879302.1 or WP_069909151.1 or WP_069911543.1 or WP_069912376.1 | -
3HAD121: 3-hydroxyacyl-[acyl-carrier-protein] dehydratase (n-C12:1) | (R)-3-hydroxy-cis-dodec-5-enoyl-[acyl-carrier protein] -> H2O + Trans-3-cis-5-dodecenoyl-[acyl-carrier protein] | cytosol | 4.2.1.61 | WP_069908344.1 or WP_069911707.1 | -
EAR121x: Enoyl-[acyl-carrier-protein] reductase (NADH) (n-C12:1) | H+ + NADH + Trans-3-cis-5-dodecenoyl-[acyl-carrier protein] -> Cis-dodec-5-enoyl-[acyl-carrier protein] (n-C12:1) + NAD+ | cytosol | 1.3.1.9 | WP_069909838.1 | -
3OAS141: 3-oxoacyl-[acyl-carrier-protein] synthase (n-C14:1) | Cis-dodec-5-enoyl-[acyl-carrier protein] (n-C12:1) + H+ + Malonyl-[acyl-carrier protein] -> 3-oxo-cis-myristol-7-eoyl-[acyl-carrier protein] + Acyl carrier protein + CO2 | cytosol | 2.3.1.41 | WP_069908345.1 or WP_069909506.1 or WP_069912246.1 | -
3OAR141: 3-oxoacyl-[acyl-carrier-protein] reductase (n-C14:1) | 3-oxo-cis-myristol-7-eoyl-[acyl-carrier protein] + H+ + NADPH -> (R)-3-hydroxy-cis-myristol-7-eoyl-[acyl-carrier protein] + NADP+ | cytosol | 1.1.1.100 | WP_055879302.1 or WP_069909151.1 or WP_069911543.1 or WP_069912376.1 | -
3HAD141: 3-hydroxyacyl-[acyl-carrier-protein] dehydratase (n-C14:1) | (R)-3-hydroxy-cis-myristol-7-eoyl-[acyl-carrier protein] -> H2O + Trans-3-cis-7-myristoleoyl-[acyl-carrier protein] | cytosol | 4.2.1.61 | WP_069908344.1 or WP_069911707.1 | -
EAR141x: Enoyl-[acyl-carrier-protein] reductase (NADH) (n-C14:1) | H+ + NADH + Trans-3-cis-7-myristoleoyl-[acyl-carrier protein] -> NAD+ + Cis-tetradec-7-enoyl-[acyl-carrier protein] (n-C14:1) | cytosol | 1.3.1.9 | WP_069909838.1 | -
EAR141y: Enoyl-[acyl-carrier-protein] reductase (NADPH) (n-C14:1) | H+ + NADPH + Trans-3-cis-7-myristoleoyl-[acyl-carrier protein] -> NADP+ + Cis-tetradec-7-enoyl-[acyl-carrier protein] (n-C14:1) | cytosol | 1.3.1.10 | WP_069909838.1 | -
EAR121y: Enoyl-[acyl-carrier-protein] reductase (NADPH) (n-C12:1) | H+ + NADPH + Trans-3-cis-5-dodecenoyl-[acyl-carrier protein] -> Cis-dodec-5-enoyl-[acyl-carrier protein] (n-C12:1) + NADP+ | cytosol | 1.3.1.10 | WP_069909838.1 | -
EAR80y: Enoyl-[acyl-carrier-protein] reductase (NADPH) (n-C8:0) | H+ + NADPH + Trans-Oct-2-enoyl-[acyl-carrier protein] -> NADP+ + Octanoyl-ACP (n-C8:0ACP) | cytosol | 2.3.1.86 | WP_069909838.1 | -
EAR60y: Enoyl-[acyl-carrier-protein] reductase (NADPH) (n-C6:0) | H+ + NADPH + Trans-Hex-2-enoyl-[acyl-carrier protein] -> Hexanoyl-ACP (n-C6:0ACP) + NADP+ | cytosol | 2.3.1.86 | WP_069909838.1 | -
EAR40y: Enoyl-[acyl-carrier-protein] reductase (NADPH) (n-C4:0) | But-2-enoyl-[acyl-carrier protein] + H+ + NADPH -> Butyryl-ACP (n-C4:0ACP) + NADP+ | cytosol | 2.3.1.86 | WP_069909838.1 | -
ALAALAr: D-alanine-D-alanine ligase (reversible) | 2 D-Alanine + ATP <-> ADP + D-Alanyl-D-alanine + H+ + Phosphate | cytosol | 6.3.2.4 | WP_069911797.1 | -
UGMDDS: UDP-N-acetylmuramoyl-L-alanyl-D-glutamyl-meso-2,6-diaminopimeloyl-D-alanyl-D-alanine synthetase | D-Alanyl-D-alanine + ATP + UDP-N-acetylmuramoyl-L-alanyl-D-gamma-glutamyl-meso-2,6-diaminopimelate -> ADP + H+ + Phosphate + UDP-N-acetylmuramoyl-L-alanyl-D-glutamyl-meso-2,6-diaminopimeloyl-D-alanyl-D-alanine | cytosol | 6.3.2.10 | WP_069912313.1 | -
PAPPT3: Phospho-N-acetylmuramoyl-pentapeptide-transferase (meso-2,6-diaminopimelate) | Undecaprenyl phosphate + UDP-N-acetylmuramoyl-L-alanyl-D-glutamyl-meso-2,6-diaminopimeloyl-D-alanyl-D-alanine -> Undecaprenyl-diphospho-N-acetylmuramoyl-L-alanyl-D-glutamyl-meso-2,6-diaminopimeloyl-D-alanyl-D-alanine + UMP | cytosol | 2.7.8.13 | WP_055880134.1 or WP_069912280.1 | -
UAGPT3: UDP-N-acetylglucosamine-N-acetylmuramyl-(pentapeptide)pyrophosphoryl-undecaprenol N-acetylglucosamine transferase | UDP-N-acetyl-D-glucosamine + Undecaprenyl-diphospho-N-acetylmuramoyl-L-alanyl-D-glutamyl-meso-2,6-diaminopimeloyl-D-alanyl-D-alanine -> H+ + Undecaprenyl-diphospho-N-acetylmuramoyl-(N-acetylglucosamine)-L-ala-D-glu-meso-2,6-diaminopimeloyl-D-ala-D-ala + UDP | cytosol | 2.4.1.227 | WP_069911800.1 | -
ETHAAL: Ethanolamine ammonia-lyase | Ethanolamine -> Acetaldehyde + Ammonium | cytosol | 4.3.1.7 | - | -
FACOAE100: Fatty-acid-CoA thioesterase (decanoate) | Decanoyl-CoA (n-C10:0CoA) + H2O -> CoA + Decanoate (n-C10:0) + H+ | cytosol | 3.1.2.2 | - | -
FACOAE140: Fatty-acid-CoA thioesterase (tetradecanoate) | H2O + Tetradecanoyl-CoA (n-C14:0CoA) -> CoA + H+ + Tetradecanoate (n-C14:0) | cytosol | 3.1.2.2 | WP_069912221.1 | -
FACOAE80: Fatty-acid-CoA thioesterase (octanoate) | H2O + Octanoyl-CoA (n-C8:0CoA) -> CoA + H+ + Octanoate (n-C8:0) | cytosol | - | - | -
FACOAL141t2pp: Fatty-acid-CoA ligase (tetradecenoate transport via vectoral Co-A coupling) | ATP [cytosol] + CoA [cytosol] + H+ [periplasm] + Tetradecenoate (n-C14:1) [periplasm] -> AMP [cytosol] + H+ [cytosol] + Diphosphate [cytosol] + Tetradecenoyl-CoA (n-C14:1CoA) [cytosol] | several | - | - | -
FACOAL160t2pp: Fatty-acid-CoA ligase (hexadecanoate transport via vectoral Co-A coupling) | ATP [cytosol] + CoA [cytosol] + H+ [periplasm] + Hexadecanoate (n-C16:0) [periplasm] -> AMP [cytosol] + H+ [cytosol] + Palmitoyl-CoA (n-C16:0CoA) [cytosol] + Diphosphate [cytosol] | several | - | - | -
FACOAE160: Fatty-acid-CoA thioesterase (hexadecanoate) | H2O + Palmitoyl-CoA (n-C16:0CoA) -> CoA + H+ + Hexadecanoate (n-C16:0) | cytosol | 3.1.2.22 | WP_069912221.1 | -
FACOAL161t2pp: Fatty-acid-CoA ligase (hexadecenoate transport via vectoral Co-A coupling) | ATP [cytosol] + CoA [cytosol] + H+ [periplasm] + Hexadecenoate (n-C16:1) [periplasm] -> AMP [cytosol] + H+ [cytosol] + Hexadecenoyl-CoA (n-C16:1CoA) [cytosol] + Diphosphate [cytosol] | several | - | - | -
FACOAE161: Fatty-acid-CoA thioesterase (hexadecenoate) | H2O + Hexadecenoyl-CoA (n-C16:1CoA) -> CoA + H+ + Hexadecenoate (n-C16:1) | cytosol | - | WP_069912221.1 | -
FACOAL180t2pp: Fatty-acid-CoA ligase (octadecanoate transport via vectoral Co-A coupling) | ATP [cytosol] + CoA [cytosol] + H+ [periplasm] + Octadecanoate (n-C18:0) [periplasm] -> AMP [cytosol] + H+ [cytosol] + Diphosphate [cytosol] + Stearoyl-CoA (n-C18:0CoA) [cytosol] | several | - | - | -
G1PACT: Glucosamine-1-phosphate N-acetyltransferase | Acetyl-CoA + D-Glucosamine 1-phosphate -> N-Acetyl-D-glucosamine 1-phosphate + CoA + H+ | cytosol | 2.3.1.157 | WP_069908750.1 | -
UAGDP: UDP-N-acetylglucosamine diphosphorylase | N-Acetyl-D-glucosamine 1-phosphate + H+ + UTP -> Diphosphate + UDP-N-acetyl-D-glucosamine | cytosol | 2.7.7.23 | WP_069908750.1 | -
UAGCVT: UDP-N-acetylglucosamine 1-carboxyvinyltransferase | Phosphoenolpyruvate + UDP-N-acetyl-D-glucosamine -> Phosphate + UDP-N-acetyl-3-O-(1-carboxyvinyl)-D-glucosamine | cytosol | 2.5.1.7 | WP_069907822.1 or WP_069912263.1 | -
UAPGR: UDP-N-acetylenolpyruvoylglucosamine reductase | H+ + NADPH + UDP-N-acetyl-3-O-(1-carboxyvinyl)-D-glucosamine -> NADP+ + UDP-N-acetylmuramate | cytosol | 1.3.1.98 | WP_069911798.1 | -
UAMAS: UDP-N-acetylmuramoyl-L-alanine synthetase | L-Alanine + ATP + UDP-N-acetylmuramate -> ADP + H+ + Phosphate + UDP-N-acetylmuramoyl-L-alanine | cytosol | 6.3.2.8 | WP_069911799.1 | -
UAMAGS: UDP-N-acetylmuramoyl-L-alanyl-D-glutamate synthetase | ATP + D-Glutamate + UDP-N-acetylmuramoyl-L-alanine -> ADP + H+ + Phosphate + UDP-N-acetylmuramoyl-L-alanyl-D-glutamate | cytosol | 6.3.2.9 | WP_069910616.1 | -
UAAGDS: UDP-N-acetylmuramoyl-L-alanyl-D-glutamyl-meso-2,6-diaminopimelate synthetase | Meso-2,6-Diaminoheptanedioate + ATP + UDP-N-acetylmuramoyl-L-alanyl-D-glutamate -> ADP + H+ + Phosphate + UDP-N-acetylmuramoyl-L-alanyl-D-gamma-glutamyl-meso-2,6-diaminopimelate | cytosol | 6.3.2.13 | WP_069912314.1 | -
GALUi: UTP-glucose-1-phosphate uridylyltransferase (irreversible) | D-Glucose 1-phosphate + H+ + UTP -> Diphosphate + UDPglucose | cytosol | 2.7.7.9 | WP_055882948.1 | -
UDPGD: UDPglucose 6-dehydrogenase | H2O + 2 NAD+ + UDPglucose -> 3 H+ + 2 NADH + UDP-D-glucuronate | cytosol | 1.1.1.22 | WP_069909446.1 or WP_069912367.1 | -
GF6PTA: Glutamine-fructose-6-phosphate transaminase | D-Fructose 6-phosphate + L-Glutamine -> D-Glucosamine 6-phosphate + L-Glutamate | cytosol | 2.6.1.16 | WP_069908749.1 or WP_069910175.1 | -
PGAMT: Phosphoglucosamine mutase | D-Glucosamine 1-phosphate <-> D-Glucosamine 6-phosphate | cytosol | 5.4.2.10 | WP_069909339.1 | -
GLUR: Glutamate racemase | D-Glutamate <-> L-Glutamate | cytosol | 5.1.1.3 | - | -
MDDCP1ex: Murein D,D-carboxypeptidase (murein5px4p) (periplasm) | H2O + Two disacharide linked murein units, pentapeptide crosslinked tetrapeptide (A2pm->D-ala) (middle of chain) -> D-Alanine + Two disacharide linked murein units, tetrapeptide corsslinked tetrapeptide (A2pm->D-ala) (middle of chain) | extracellular space | 3.4.16.4 | WP_084646441.1 | -
MDDCP2ex: Murein D,D-carboxypeptidase (murein5px4px4p) (periplasm) | H2O + Three disacharide linked murein units (pentapeptide crosslinked tetrapeptide (A2pm->D-ala) tetrapeptide corsslinked tetrapeptide (A2pm->D-ala)) (middle of chain) -> D-Alanine + Three disacharide linked murein units (tetrapeptide crosslinked tetrapeptide (A2pm->D-ala) & tetrapeptide corsslinked tetrapeptide (A2pm->D-ala)) (middle of chain) | extracellular space | 3.4.16.4 | WP_084646441.1 | -
MDDCP3ex: Murein D,D-carboxypeptidase (murein5p5p) (periplasm) | H2O + Two linked disacharide pentapeptide murein units (uncrosslinked, middle of chain) -> D-Alanine + Two linked disacharide pentapeptide and tetrapeptide murein units (uncrosslinked, middle of chain) | extracellular space | 3.4.16.4 | WP_084646441.1 | -
MDDCP4ex: Murein D,D-carboxypeptidase (murein5p4p) (periplasm) | H2O + Two linked disacharide pentapeptide and tetrapeptide murein units (uncrosslinked, middle of chain) -> D-Alanine + Two linked disacharide tetrapeptide murein units (uncrosslinked, middle of chain) | extracellular space | 3.4.16.4 | WP_084646441.1 | -
MDDCP5ex: Murein D,D-carboxypeptidase (murein5p3p) (periplasm) | H2O + Two linked disacharide pentapeptide and tripeptide murein units (uncrosslinked, middle of chain) -> D-Alanine + Two linked disacharide tetrapeptide and tripeptide murein units (uncrosslinked, middle of chain) | extracellular space | 3.4.16.4 | WP_084646441.1 | -
MI1PP: Myo-inositol 1-phosphatase | H2O + 1D-myo-Inositol 1-phosphate -> Myo-Inositol + Phosphate | cytosol | 3.1.3.25 | WP_055883092.1 or WP_069912430.1 or WP_069912718.1 | -
UDCPDP: Undecaprenyl-diphosphatase | H2O + Undecaprenyl diphosphate -> H+ + Phosphate + Undecaprenyl phosphate | cytosol | - | WP_069908199.1 or WP_069909133.1 | -
UDCPDPex: Undecaprenyl-diphosphatase (periplasm) | H2O + Undecaprenyl diphosphate -> H+ + Phosphate + Undecaprenyl phosphate | extracellular space | - | WP_069908199.1 | -
UDCPPtexi: Undecaprenyl phosphate transport (external to cytoplasm) | Undecaprenyl phosphate [extracellular space] -> Undecaprenyl phosphate [cytosol] | several | - | - | -
GDPMNP: GDP-mannose phyrophosphatase | GDP-D-mannose + H2O -> GMP + 2 H+ + D-Mannose 1-phosphate | cytosol | 3.6.1.21 | WP_069911446.1 | -
MAN1PT2: Mannose-1-phosphate guanylyltransferase (GDP) | GDP + H+ + D-Mannose 1-phosphate -> GDP-D-mannose + Phosphate | cytosol | 2.7.7.22 | WP_069911077.1 or WP_084645835.1 or WP_084646492.1 | -

Genes: WP_069908344.1, WP_069911707.1, WP_055879302.1, WP_069909151.1, WP_069911543.1, WP_069912376.1, WP_069908345.1, WP_069909506.1, WP_069912246.1, WP_069910614.1, WP_069911797.1, WP_069909838.1, WP_069912221.1, WP_069908750.1, WP_055882948.1, WP_069911446.1, WP_069908749.1, WP_069910175.1, WP_069911077.1, WP_084645835.1, WP_084646492.1, WP_084646441.1, WP_055883092.1, WP_069912430.1, WP_069912718.1, WP_055880134.1, WP_069912280.1, WP_069909339.1, WP_069912314.1, WP_069907822.1, WP_069912263.1, WP_069911800.1, WP_069910616.1, WP_069911799.1, WP_069911798.1, WP_069908199.1, WP_069909133.1, WP_069909446.1, WP_069912367.1, WP_069912313.1